Asparagine biosynthesis in Lactococcus lactis sub lactis Il1403

Genome GCF_000006865.1 (Bacilli); 1 of 2 orthologous groups present.

- AsnB, Asparagine synthetase B (glutamine-hydrolyzing) (COG0367; EC 6.3.5.4): L_RS01860 (WP_010905297.1, 530 aa), L_RS11695 (WP_010906399.1, 625 aa)
  L-aspartate + L-glutamine + ATP + H2O = L-asparagine + L-glutamate + AMP + diphosphate + H(+)
Not found in this genome: AsnA (COG2502)
